A KEGG organism pathway
Organism: Allofrancisella inopinata (Prokaryotes > Bacteria > other Gammaproteobacteria > Allofrancisella)
Derived from the reference map by orthology, which does not show that the pathway is active here.

[Reaction sequence 1]
(1) D-Fructose 6-phosphate => D-Glucosamine 6-phosphate. L-Glutamine + D-Fructose 6-phosphate <=> L-Glutamate + D-Glucosamine 6-phosphate (R00768, EC 2.6.1.16). Catalysed by glutamine---fructose-6-phosphate transaminase (isomerizing): E4K63_03340, glmS (E4K63_06140).
(2) D-Glucosamine 6-phosphate <=> alpha-D-Glucosamine 1-phosphate. alpha-D-Glucosamine 1-phosphate <=> D-Glucosamine 6-phosphate (R02060, EC 5.4.2.10). Catalysed by phosphoglucosamine mutase: E4K63_07810.
(3) alpha-D-Glucosamine 1-phosphate => N-Acetyl-alpha-D-glucosamine 1-phosphate. Acetyl-CoA + alpha-D-Glucosamine 1-phosphate <=> CoA + N-Acetyl-alpha-D-glucosamine 1-phosphate (R05332, EC 2.3.1.157). Catalysed by bifunctional UDP-N-acetylglucosamine pyrophosphorylase / glucosamine-1-phosphate N-acetyltransferase: glmU (E4K63_06145).
(4) N-Acetyl-alpha-D-glucosamine 1-phosphate => UDP-N-acetyl-alpha-D-glucosamine. UTP + N-Acetyl-alpha-D-glucosamine 1-phosphate <=> Diphosphate + UDP-N-acetyl-alpha-D-glucosamine (R00416, EC 2.7.7.23). Catalysed by bifunctional UDP-N-acetylglucosamine pyrophosphorylase / glucosamine-1-phosphate N-acetyltransferase: glmU.
(5) UDP-N-acetyl-alpha-D-glucosamine => UDP-N-acetyl-3-(1-carboxyvinyl)-D-glucosamine. Phosphoenolpyruvate + UDP-N-acetyl-alpha-D-glucosamine <=> UDP-N-acetyl-3-(1-carboxyvinyl)-D-glucosamine + Orthophosphate (R00660, EC 2.5.1.7). Catalysed by UDP-N-acetylglucosamine 1-carboxyvinyltransferase: E4K63_01635.
(6) UDP-N-acetyl-3-(1-carboxyvinyl)-D-glucosamine => UDP-N-acetylmuramate. UDP-N-acetylmuramate + NAD+ <=> UDP-N-acetyl-3-(1-carboxyvinyl)-D-glucosamine + NADH + H+ (R03191, EC 1.3.1.98). Catalysed by UDP-N-acetylmuramate dehydrogenase: murB (E4K63_01640). Alternatively: UDP-N-acetylmuramate + NADP+ <=> UDP-N-acetyl-3-(1-carboxyvinyl)-D-glucosamine + NADPH + H+ (R03192, EC 1.3.1.98). Catalysed by UDP-N-acetylmuramate dehydrogenase: murB.

[Reaction sequence 2]
(1) alpha-D-Glucose => alpha-D-Glucose 6-phosphate. ATP + alpha-D-Glucose <=> ADP + alpha-D-Glucose 6-phosphate (R01786, EC 2.7.1.2). Catalysed by glucokinase: glk (E4K63_01685).
(2) alpha-D-Glucose 6-phosphate <=> D-Glucose 1-phosphate. D-Glucose 1-phosphate <=> alpha-D-Glucose 6-phosphate (R00959, EC 5.4.2.2). Catalysed by phosphomannomutase / phosphoglucomutase: E4K63_06645.
(3) D-Glucose 1-phosphate <=> UDP-glucose. UTP + D-Glucose 1-phosphate <=> Diphosphate + UDP-glucose (R00289, EC 2.7.7.9). Catalysed by UTP--glucose-1-phosphate uridylyltransferase: galU (E4K63_04855).

[Reaction sequence 3]
(1) D-Fructose 6-phosphate <=> D-Mannose 6-phosphate. D-Mannose 6-phosphate <=> D-Fructose 6-phosphate (R00772, EC 5.3.1.8). Catalysed by mannose-6-phosphate isomerase: E4K63_02390.
(2) D-Mannose 6-phosphate <=> D-Mannose 1-phosphate (R01818, EC 5.4.2.8). Catalysed by phosphomannomutase: E4K63_06520; phosphomannomutase / phosphoglucomutase: E4K63_06645.
(3) D-Mannose 1-phosphate <=> GDP-mannose. GTP + D-Mannose 1-phosphate <=> Diphosphate + GDP-mannose (R00885, EC 2.7.7.13). Catalysed by mannose-1-phosphate guanylyltransferase: E4K63_06525.

[Further reactions]
1,6-Anhydro-N-acetyl-beta-muramate => N-Acetylmuramic acid 6-phosphate. ATP + 1,6-Anhydro-N-acetyl-beta-muramate + H2O <=> ADP + N-Acetylmuramic acid 6-phosphate (R12755, EC 2.7.1.170). Catalysed by anhydro-N-acetylmuramic acid kinase: E4K63_05865.
UDP-glucose <=> UDP-alpha-D-galactose (R00291, EC 5.1.3.2). Catalysed by UDP-glucose 4-epimerase: E4K63_06500.
Chitin => N-Acetyl-D-glucosamine. Chitin + H2O <=> N-Acetyl-D-glucosamine + Chitin (R01206, EC 3.2.1.14). Catalysed by chitinase: E4K63_00015, E4K63_05595.
N-Acetyl-D-glucosamine 6-phosphate => D-Glucosamine 6-phosphate. N-Acetyl-D-glucosamine 6-phosphate + H2O <=> D-Glucosamine 6-phosphate + Acetate (R02059, EC 3.5.1.25). Catalysed by N-acetylglucosamine-6-phosphate deacetylase: nagA (E4K63_04570).
Chitin => Chitobiose. Chitin + H2O <=> Chitobiose + Chitin (R02334, EC 3.2.1.14). Catalysed by chitinase: E4K63_00015, E4K63_05595.
N-Acetylmuramic acid 6-phosphate <=> N-Acetyl-D-glucosamine 6-phosphate. (R)-Lactate + N-Acetyl-D-glucosamine 6-phosphate <=> N-Acetylmuramic acid 6-phosphate + H2O (R08555, EC 4.2.1.126). Catalysed by N-acetylmuramic acid 6-phosphate etherase: murQ (E4K63_06695).
alpha-D-Glucose 6-phosphate <=> beta-D-Fructose 6-phosphate (R02740, EC 5.3.1.9). Catalysed by glucose-6-phosphate isomerase: E4K63_05355.
alpha-D-Glucose 6-phosphate <=> D-Fructose 6-phosphate (R13199, EC 5.3.1.9). Catalysed by glucose-6-phosphate isomerase: E4K63_05355.
D-Fructose => D-Fructose 6-phosphate. ATP + D-Fructose <=> ADP + D-Fructose 6-phosphate (R00760, EC 2.7.1.4). Catalysed by fructokinase: E4K63_05475.

The pathway described above: Amino sugar and nucleotide sugar metabolism - Allofrancisella inopinata
KEGG pathway aii00520
Class: Metabolism > Glycan biosynthesis and metabolism

[Modules complete in this genome]
UDP-Glc biosynthesis, Glc => UDP-Glc (M00549)
UDP-GlcNAc biosynthesis, prokaryotes, Fru-6P => UDP-GlcNAc (M00909)
UDP-MurNAc biosynthesis, Fru-6P => UDP-MurNAc (M00995)
GDP-Man biosynthesis, Fru-6P => GDP-Man (M01000)
